AMP biosynthesis via salvage pathway in Hydrococcus rivularis NIES-593

Class: Purine metabolism. Proteins placed by automatic annotation (unreviewed entries).

Sub-pathway: AMP from ADP
Step 1 of 1: adenylate kinase (EC 2.7.4.3). Genes: adk (NIES593_06980, A0A1U7HLJ5)
  AMP + ATP = 2 ADP [RHEA:12973]

Sub-pathway: AMP from adenine
Step 1 of 1: adenine phosphoribosyltransferase (EC 2.4.2.7). Genes: apt (NIES593_02705, A0A1U7HR12)
  AMP + diphosphate = 5-phospho-alpha-D-ribose 1-diphosphate + adenine [RHEA:16609]
